# Vesicle trafficking > Golgi-ER retrograde trafficking > Coat protein I (COPI) coatomer machinery > coat protein complex > cargo adaptor F-subcomplex > subunit delta

Organism: Sequoiadendron giganteum
Source: MapMan bin assignment (PLAZA 5.0)

Genes assigned to this bin (1):
- SEGI_30717

Identifier: 22.2.1.1.4.3
Parent bin: Vesicle trafficking > Golgi-ER retrograde trafficking > Coat protein I (COPI) coatomer machinery > coat protein complex > cargo adaptor F-subcomplex
